L-methionine biosynthesis via de novo pathway in Arenimonas fontis

Class: Amino-acid biosynthesis. Proteins placed by automatic annotation (unreviewed entries).

Sub-pathway: L-homoserine from L-aspartate
Step 2 of 3: aspartate-semialdehyde dehydrogenase (EC 1.2.1.11). Genes: asd (F0415_01560, A0A5B2ZDZ3)
  L-aspartate 4-semialdehyde + phosphate + NADP(+) = 4-phospho-L-aspartate + NADPH + H(+) [RHEA:24284]
Step 3 of 3: homoserine dehydrogenase (EC 1.1.1.3). Genes: F0415_04515 (A0A5B2ZDA1)
  L-homoserine + NAD(+) = L-aspartate 4-semialdehyde + NADH + H(+) [RHEA:15757]
  L-homoserine + NADP(+) = L-aspartate 4-semialdehyde + NADPH + H(+) [RHEA:15761]

Sub-pathway: L-methionine from L-homocysteine (MetH route)
Step 1 of 1: methionine synthase (EC 2.1.1.13). Genes: metH (F0415_00995, A0A5B2ZEC0)
  (6S)-5-methyl-5,6,7,8-tetrahydrofolate + L-homocysteine = (6S)-5,6,7,8-tetrahydrofolate + L-methionine [RHEA:11172]

Not placed at a step:
Other members. Genes: F0415_04640 (A0A5B2ZDQ1)
